(R)-mevalonate biosynthesis in Trichuris trichiura

Class: Metabolic intermediate biosynthesis. Proteins placed by automatic annotation (unreviewed entries).

Sub-pathway: (R)-mevalonate from acetyl-CoA
Step 3 of 3: hydroxymethylglutaryl-CoA reductase (NADPH) (EC 1.1.1.34). Genes: TTRE_0000695001 (A0A077ZE41)
  (R)-mevalonate + 2 NADP(+) + CoA = (3S)-3-hydroxy-3-methylglutaryl-CoA + 2 NADPH + 2 H(+) [RHEA:15989]
